One subsystem of AGORA2 Stenotrophomonas maltophilia Ab55555, a genome-scale metabolic model of Stenotrophomonas maltophilia Ab55555, version 2.01: 9 reactions and 18 genes.

1. 5aizc decarboxylase, EC 4.1.1.21
   5-amino-1-(5-phospho-D-ribosyl)imidazole-4-carboxylate + H+ → 5-amino-1-(5-phospho-D-ribosyl)imidazole + CO2  (cytosol)
   Genes: (A1OC_RS14725 and A1OC_RS14720) or A1OC_RS14720 or A1OC_RS14725

2. 5-Hydroxyisourate amidohydrolase
   5-Hydroxyisourate + H2O ⇌ 5-Hydroxy-2-oxo-4-ureido-2,5-dihydro-1H-imidazole-5-carboxylate + H+  (cytosol)
   Genes: A1OC_RS06925 or WP_005410375.1

3. adenosine hydrolase, EC 3.2.2.8
   Adenosine + H2O → Adenine + D-ribose  (cytosol)
   Genes: (A1OC_RS04430 or K7574_RS16810 or A1OC_RS16335) or (A1OC_RS11405 or WP_004154241.1 or A1OC_RS18595)

4. 5-Nucleotidase (IMP), EC 3.1.3.5, 3.1.3.99
   H2O + IMP → Inosine + phosphate  (cytosol)
   Genes: A1OC_RS07600 or K7574_RS13235

5. Purine-Nucleoside Phosphorylase (Inosine), EC 2.4.2.1, 2.4.2.15
   Inosine + phosphate ⇌ Hypoxanthine + alpha-D-Ribose 1-phosphate  (cytosol)
   Genes: nadC

6. Purine-Nucleoside Phosphorylase (Guanosine), EC 2.4.2.1, 2.4.2.15
   Guanosine + phosphate ⇌ Guanine + alpha-D-Ribose 1-phosphate  (cytosol)
   Genes: nadC

7. 5-Ureido-4-imidazole carboxylate hydrolase
   5-Ureido-4-imidazole carboxylate + H2O + 2 H+ ⇌ 4-Amino-5-imidazolecarboxylic acid + CO2 + Ammonium  (cytosol)
   Genes: A1OC_RS12210 or WP_005410205.1 or A1OC_RS07780

8. Ureidoglycine aminohydrolase, EC 3.5.3.26
   H2O + Ureidoglycine ⇌ Ammonium + (-)-Ureidoglycolate  (cytosol)
   Genes: A1OC_RS12210 or WP_005410205.1 or A1OC_RS07780

9. Xanthine phosphoribosyltransferase, reversible, EC 2.4.2.22, 2.4.2.8
   Diphosphate + Xanthosine 5-phosphate ⇌ 5-Phospho-alpha-D-ribose 1-diphosphate + Xanthine  (cytosol)
   Genes: K7574_RS15360 or A1OC_RS05830

Subsystem: Purine catabolism